A KEGG organism pathway
Organism: Desmodus rotundus (common vampire bat) (Eukaryotes > Animals > Mammals > Chiroptera)
Derived from the reference map by orthology, which does not show that the pathway is active here.

[Genes]
* PIKFYVE (112307670): 1-phosphatidylinositol 3-phosphate 5-kinase isoform X1 [K00921; EC 2.7.1.150]
* LIPA (112307397): lysosomal acid lipase/cholesteryl ester hydrolase [K01052; EC 3.1.1.13]
* PPT1 (112299191): palmitoyl-protein thioesterase 1 [K01074; EC 3.1.2.22]
* PPT2 (112302223): lysosomal thioesterase PPT2 [K01074; EC 3.1.2.22]
* NAGPA (112298486): N-acetylglucosamine-1-phosphodiester alpha-N-acetylglucosaminidase [K01125; EC 3.1.4.45]
* GALNS (112300688): N-acetylgalactosamine-6-sulfatase [K01132; EC 3.1.6.4]
* ARSA (112321731): arylsulfatase A [K01134; EC 3.1.6.8]
* ARSB (112307472): arylsulfatase B [K01135; EC 3.1.6.12]
* IDS (112296325): iduronate 2-sulfatase isoform X1 [K01136; EC 3.1.6.13]
* GNS (112319053): N-acetylglucosamine-6-sulfatase [K01137; EC 3.1.6.14]
* DNASE2 (112301522): deoxyribonuclease-2-alpha [K01158; EC 3.1.22.1]
* DNASE2B (112309366): deoxyribonuclease-2-beta [K01158; EC 3.1.22.1]
* NEU1 (112302308): sialidase-1 [K01186; EC 3.2.1.18]
* GLA (112321364): alpha-galactosidase A isoform X1 [K01189; EC 3.2.1.22]
* MANBA (112317770): LOW QUALITY PROTEIN: beta-mannosidase [K01192; EC 3.2.1.25]
* GUSB (112314995): beta-glucuronidase isoform X1 [K01195; EC 3.2.1.31]
* SPAM1 (112299724): hyaluronidase PH-20 [K01197; EC 3.2.1.35]
* HYAL4 (112299918): hyaluronidase-4 [K01197; EC 3.2.1.35]
* HYAL2 (112309830): hyaluronidase-2 [K01197; EC 3.2.1.35]
* HYAL1 (112309908): hyaluronidase-1 [K01197; EC 3.2.1.35]
* HYAL3 (112309979): hyaluronidase-3 [K01197; EC 3.2.1.35]
* GBA1 (112316836): glucosylceramidase [K01201; EC 3.2.1.45]
* GALC (112311819): galactocerebrosidase [K01202; EC 3.2.1.46]
* NAGA (112321929): alpha-N-acetylgalactosaminidase isoform X1 [K01204; EC 3.2.1.49]
* NAGLU (112298862): alpha-N-acetylglucosaminidase [K01205; EC 3.2.1.50]
* FUCA2 (112297098): plasma alpha-L-fucosidase [K01206; EC 3.2.1.51]
* FUCA1 (112299217): tissue alpha-L-fucosidase [K01206; EC 3.2.1.51]
* IDUA (112316758): alpha-L-iduronidase [K01217; EC 3.2.1.76]
* CTSC (112316040): dipeptidyl peptidase 1 isoform X1 [K01275; EC 3.4.14.1]
* TPP1 (112312796): tripeptidyl-peptidase 1 isoform X1 [K01279; EC 3.4.14.9]
* CTSB (112312250): cathepsin B isoform X1 [K01363; EC 3.4.22.1]
* CTSV (112302733): LOW QUALITY PROTEIN: cathepsin L2 [K01365; EC 3.4.22.15]
* 112302874: cathepsin L1-like [K01365; EC 3.4.22.15]
* CTSH (112305948): pro-cathepsin H [K01366; EC 3.4.22.16]
* CTSS (112313687): cathepsin S [K01368; EC 3.4.22.27]
* LGMN (112311858): legumain [K01369; EC 3.4.22.34]
* CTSK (112313792): cathepsin K [K01371; EC 3.4.22.38]
* CTSF (112317103): cathepsin F isoform X1 [K01373; EC 3.4.22.41]
* CTSO (112312320): cathepsin O [K01374; EC 3.4.22.42]
* CTSD (112317266): cathepsin D [K01379; EC 3.4.23.5]
* CTSE (112315908): LOW QUALITY PROTEIN: cathepsin E [K01382; EC 3.4.23.34]
* AGA (112306764): N(4)-(beta-N-acetylglucosaminyl)-L-asparaginase isoform X1 [K01444; EC 3.5.1.26]
* SGSH (112298704): N-sulphoglucosamine sulphohydrolase [K01565; EC 3.10.1.1]
* ATP6V1H (112320762): V-type proton ATPase subunit H isoform X1 [K02144]
* ATP6V1A (112320533): V-type proton ATPase catalytic subunit A [K02145; EC 7.1.2.2]
* ATP6V0D1 (112300822): V-type proton ATPase subunit d 1 [K02146]
* ATP6V0D2 (112320856): V-type proton ATPase subunit d 2 [K02146]
* ATP6V1B1 (112297842): V-type proton ATPase subunit B, kidney isoform isoform X1 [K02147]
* ATP6V1B2 (112305088): V-type proton ATPase subunit B, brain isoform [K02147]
* ATP6V1C2 (112297717): V-type proton ATPase subunit C 2 isoform X1 [K02148]
* ATP6V1C1 (112315457): V-type proton ATPase subunit C 1 [K02148]
* ATP6V1D (112311894): LOW QUALITY PROTEIN: V-type proton ATPase subunit D [K02149]
* ATP6V1E2 (112298088): V-type proton ATPase subunit E 2 [K02150]
* ATP6V1E1 (112311685): V-type proton ATPase subunit E 1 [K02150]
* ATP6V1F (112299881): V-type proton ATPase subunit F [K02151]
* ATP6V1G2 (112302070): V-type proton ATPase subunit G 2 [K02152]
* ATP6V1G1 (112306428): V-type proton ATPase subunit G 1 [K02152]
* ATP6V1G3 (112318916): V-type proton ATPase subunit G 3 [K02152]
* 112308345: V-type proton ATPase subunit e 2 [K02153]
* ATP6V0E2 (112308346): V-type proton ATPase subunit e 2 [K02153]
* ATP6V0E1 (112319542): V-type proton ATPase subunit e 1 [K02153]
* ATP6V0A1 (112298564): V-type proton ATPase 116 kDa subunit a isoform X1 [K02154]
* ATP6V0A4 (112299776): V-type proton ATPase 116 kDa subunit a isoform X1 [K02154]
* ATP6V0A2 (112310801): V-type proton ATPase 116 kDa subunit a isoform X1 [K02154]
* TCIRG1 (112317092): V-type proton ATPase 116 kDa subunit a [K02154]
* ATP6V0C (112298316): V-type proton ATPase 16 kDa proteolipid subunit [K02155]
* ATP6V0B (112314545): V-type proton ATPase 21 kDa proteolipid subunit [K03661]
* ATP6AP1 (112296333): V-type proton ATPase subunit S1 [K03662]
* LAMTOR3 (112317797): ragulator complex protein LAMTOR3 [K04370]
* CLTA (112304385): clathrin light chain A isoform X1 [K04644]
* CLTB (112320358): clathrin light chain B isoform X1 [K04645]
* CLTC (112316442): clathrin heavy chain 1 isoform X1 [K04646]
* MCOLN1 (112296376): mucolipin-1 isoform X1 [K04992]
* MCOLN2 (112309255): mucolipin-2 [K04993]
* MCOLN3 (112309317): mucolipin-3 isoform X1 [K04994]
* CLCN7 (112298280): H(+)/Cl(-) exchange transporter 7 [K05016]
* TLR3 (112306726): toll-like receptor 3 [K05401]
* TLR7 (112313330): toll-like receptor 7 isoform X1 [K05404]
* ABCA2 (112306590): ATP-binding cassette sub-family A member 2 [K05642]
* ABCA5 (112316289): ATP-binding cassette sub-family A member 5 [K05648]
* ABCB9 (112310668): ATP-binding cassette sub-family B member 9 isoform X1 [K05656]
* PLA2G15 (112300803): group XV phospholipase A2 [K06129; EC 3.1.1.5]
* CD63 (112319079): CD63 antigen [K06497]
* CD68 (112308587): macrosialin [K06501]
* LAMP2 (112310389): lysosome-associated membrane glycoprotein 2 isoform X1 [K06528]
* LAMP1 (112321477): lysosome-associated membrane glycoprotein 1 [K06528]
* CD164 (112297004): sialomucin core protein 24 [K06546]
* LAMP3 (112309369): LOW QUALITY PROTEIN: lysosome-associated membrane glycoprotein 3 [K06562]
* IGF2R (112297159): cation-independent mannose-6-phosphate receptor [K06564]
* MTOR (112299108): serine/threonine-protein kinase mTOR isoform X1 [K07203; EC 2.7.11.1]
* RPTOR (112298706): regulatory-associated protein of mTOR [K07204]
* RAB7A (112322754): ras-related protein Rab-7a [K07897; EC 3.6.5.2]
* ARL8B (112309594): ADP-ribosylation factor-like protein 8 [K07955]
* ARL8A (112318807): ADP-ribosylation factor-like protein 8 [K07955]
* SLC2A6 (112306431): solute carrier family 2, facilitated glucose transporter member 6 isoform X1 [K08144]
* GNPTAB (112321707): N-acetylglucosamine-1-phosphotransferase subunits alpha/beta [K08239; EC 2.7.8.17]
* MLST8 (112298308): target of rapamycin complex subunit LST8 [K08266]
* BLOC1S4 (112316823): biogenesis of lysosome-related organelles complex 1 subunit 4 [K08366]
* STX17 (112304447): syntaxin 17 [K08491]
* SNAP29 (112301804): synaptosomal-associated protein 29 [K08509]
* VAMP8 (112303052): vesicle-associated membrane protein 8 [K08512]
* VAMP7 (112308198): vesicle-associated membrane protein 7 [K08515]
* 112317735: vesicle-associated membrane protein 714-like [K08515]
* NAPSA (112310171): napsin-A [K08565; EC 3.4.23.-]
* CTSZ (112304016): cathepsin Z [K08568; EC 3.4.18.1]
* CTSW (112317264): cathepsin W [K08569; EC 3.4.22.-]
* TFE3 (112322459): transcription factor E3 [K09105]
* MITF (112301221): microphthalmia-associated transcription factor [K09455]
* GNPTG (112298412): N-acetylglucosamine-1-phosphate transferase, gamma subunit [K10087]
* M6PR (112321697): cation-dependent mannose-6-phosphate receptor isoform X1 [K10089]
* 112309685: toll-like receptor 9 isoform X1 [K10161]
* TLR8 (112313399): toll-like receptor 8 [K10170]
* HGSNAT (112321437): heparan-alpha-glucosaminide N-acetyltransferase [K10532; EC 2.3.1.78]
* TELO2 (112298470): telomere length regulation protein TEL2 homolog [K11137]
* AP2A1 (112310049): AP-2 complex subunit alpha-1 [K11824]
* AP2A2 (112317081): AP-2 complex subunit alpha-2 isoform X1 [K11824]
* AP2B1 (112298620): LOW QUALITY PROTEIN: AP-2 complex subunit beta [K11825]
* AP2M1 (112307925): AP-2 complex subunit mu isoform X1 [K11826]
* AP2S1 (112312929): AP-2 complex subunit sigma isoform X1 [K11827]
* SLC17A5 (112319292): sialin [K12301]
* ENTPD4 (112305070): ectonucleoside triphosphate diphosphohydrolase 4 isoform X1 [K12305; EC 3.6.1.6]
* MFSD8 (112312477): major facilitator superfamily domain-containing protein 8 [K12307]
* GLB1 (112309561): beta-galactosidase isoform X1 [K12309; EC 3.2.1.23]
* CTBS (112309350): di-N-acetylchitobiase [K12310; EC 3.2.1.-]
* MAN2B1 (112301548): lysosomal alpha-mannosidase isoform X1 [K12311; EC 3.2.1.24]
* GAA (112298701): lysosomal alpha-glucosidase [K12316; EC 3.2.1.20]
* SLC11A1 (112307797): natural resistance-associated macrophage protein 1 [K12347]
* ASAH1 (112306675): LOW QUALITY PROTEIN: acid ceramidase [K12348; EC 3.5.1.23]
* SMPD1 (112312799): sphingomyelin phosphodiesterase [K12350; EC 3.1.4.12]
* CLN6 (112311583): ceroid-lipofuscinosis neuronal protein 6 [K12359]
* CLN8 (112321308): ceroid-lipofuscinosis neuronal protein 8 [K12360]
* HEXA (112301768): beta-hexosaminidase subunit alpha [K12373; EC 3.2.1.52]
* HEXB (112307432): beta-hexosaminidase subunit beta [K12373; EC 3.2.1.52]
* PSAP (112305416): prosaposin isoform X1 [K12382]
* PSAPL1 (112316829): proactivator polypeptide-like 1 [K12382]
* GM2A (112319591): ganglioside GM2 activator [K12383]
* SCARB2 (112321789): lysosome membrane protein 2 [K12384]
* NPC1 (112323013): NPC intracellular cholesterol transporter 1 [K12385]
* CTNS (112308644): cystinosin [K12386]
* LAPTM4A (112297735): lysosomal-associated transmembrane protein [K12387]
* LAPTM5 (112299291): lysosomal-associated transmembrane protein [K12387]
* LAPTM4B (112315698): lysosomal-associated transmembrane protein [K12387]
* SORT1 (112314023): sortilin isoform X1 [K12388]
* CLN3 (112304777): battenin [K12389]
* CLN5 (112312497): ceroid-lipofuscinosis neuronal protein 5 [K12390]
* AP1G1 (112300772): AP-1 complex subunit gamma-1 [K12391]
* AP1G2 (112301250): AP-1 complex subunit gamma-1 [K12391]
* AP1B1 (112310583): AP-1 complex subunit beta-1 [K12392]
* AP1M2 (112301463): AP-1 complex subunit mu [K12393]
* AP1M1 (112305242): AP-1 complex subunit mu [K12393]
* AP1S2 (112313392): AP-1 complex subunit sigma 1/2 [K12394]
* AP1S1 (112315007): AP-1 complex subunit sigma 1/2 [K12394]
* AP1S3 (112308043): AP-1 complex subunit sigma-3 [K12395]
* AP3D1 (112312232): AP-3 complex subunit delta [K12396]
* AP3B2 (112305934): AP-3 complex subunit beta [K12397]
* AP3B1 (112307455): AP-3 complex subunit beta [K12397]
* AP3M1 (112305555): AP-3 complex subunit mu [K12398]
* AP3M2 (112321481): AP-3 complex subunit mu [K12398]
* AP3S2 (112305875): AP-3 complex subunit sigma [K12399]
* AP3S1 (112307157): AP-3 complex subunit sigma [K12399]
* AP4E1 (112311370): AP-4 complex subunit epsilon-1 [K12400]
* AP4B1 (112313788): AP-4 complex subunit beta-1 [K12401]
* AP4M1 (112314888): AP-4 complex subunit mu-1 [K12402]
* AP4S1 (112296544): AP-4 complex subunit sigma-1 [K12403]
* GGA3 (112298643): ADP-ribosylation factor-binding protein GGA [K12404]
* GGA2 (112304805): ADP-ribosylation factor-binding protein GGA [K12404]
* GGA1 (112321856): ADP-ribosylation factor-binding protein GGA [K12404]
* CTSA (112304018): lysosomal protective protein [K13289; EC 3.4.16.5]
* NPC2 (112311442): NPC intracellular cholesterol transporter 2 [K13443]
* SUMF1 (112309601): sulfatase-modifying factor 1 [K13444; EC 1.8.3.7]
* TPCN2 (112317329): two pore calcium channel protein 2 [K14077]
* SLC36A3 (112319473): proton-coupled amino acid transporter 3 [K14209]
* SLC36A2 (112319645): proton-coupled amino acid transporter 2 [K14209]
* SLC36A1 (112319732): proton-coupled amino acid transporter 1 isoform X1 [K14209]
* SLC36A4 (112321581): proton-coupled amino acid transporter 4 isoform X1 [K14209]
* ACP5 (112301536): tartrate-resistant acid phosphatase type 5 [K14379; EC 3.1.3.2]
* ACP2 (112303415): lysosomal acid phosphatase [K14410; EC 3.1.3.2]
* SLC15A4 (112310444): solute carrier family 15 member 4 [K14638]
* SLC15A3 (112317359): LOW QUALITY PROTEIN: solute carrier family 15 member 3 [K14638]
* SLC38A9 (112315287): sodium-coupled neutral amino acid transporter 9 [K14995]
* SLC29A1 (112302210): equilibrative nucleoside transporter 1 [K15014]
* SLC29A3 (112305299): equilibrative nucleoside transporter 3 [K15014]
* SLC29A2 (112317095): equilibrative nucleoside transporter 2 [K15014]
* TFEB (112302164): transcription factor EB [K15590]
* AKT1S1 (112310069): proline-rich AKT1 substrate 1 [K16184]
* RRAGA (112302876): Ras-related GTP-binding protein A/B [K16185]
* RRAGB (112308162): Ras-related GTP-binding protein A/B [K16185]
* 112312511: Ras-related GTP-binding protein A/B [K16185]
* RRAGD (112296949): Ras-related GTP-binding protein C/D [K16186]
* RRAGC (112299374): Ras-related GTP-binding protein C/D [K16186]
* 112307266: Ras-related GTP-binding protein C/D [K16186]
* LAMTOR5 (112313736): ragulator complex protein LAMTOR5 [K16344]
* BLOC1S2 (112300191): biogenesis of lysosome-related organelles complex 1 subunit 2 [K16750]
* TPCN1 (112310718): two pore calcium channel protein 1 isoform X1 [K16896]
* VPS26B (112301856): vacuolar protein sorting-associated protein 26A/B [K18466]
* VPS26A (112305470): vacuolar protein sorting-associated protein 26A/B [K18466]
* VPS29 (112310753): vacuolar protein sorting-associated protein 29 [K18467]
* VPS35 (112296693): vacuolar protein sorting-associated protein 35 [K18468]
* AP5B1 (112317170): AP-5 complex subunit beta-1 [K19022]
* AP5M1 (112311878): AP-5 complex subunit mu-1 [K19023]
* AP5S1 (112304139): AP-5 complex subunit sigma-1 [K19024]
* AP5Z1 (112319702): LOW QUALITY PROTEIN: AP-5 complex subunit zeta-1 [K19025]
* SPG11 (112311417): spatacsin [K19026]
* ZFYVE26 (112311294): zinc finger FYVE domain-containing protein 26 [K19027]
* LITAF (112314935): lipopolysaccharide-induced tumor necrosis factor-alpha factor [K19363]
* VPS13A (112300338): vacuolar protein sorting-associated protein 13A/C [K19525]
* VPS13C (112311440): vacuolar protein sorting-associated protein 13A/C [K19525]
* SNAPIN (112316306): SNARE-associated protein Snapin [K20002]
* OSBPL2 (112304024): oxysterol-binding protein-related protein 1/2 [K20174]
* OSBPL1A (112322561): oxysterol-binding protein-related protein 1/2 [K20174]
* VPS11 (112314329): vacuolar protein sorting-associated protein 11 [K20179]
* VPS16 (112303993): vacuolar protein sorting-associated protein 16 [K20180]
* VPS18 (112311860): vacuolar protein sorting-associated protein 18 [K20181]
* VPS33A (112310660): vacuolar protein sorting-associated protein 33A [K20182]
* VPS39 (112311124): Vam6/Vps39-like protein vacuolar protein sorting-associated protein 39 [K20183]
* VPS41 (112302807): vacuolar protein sorting-associated protein 41 [K20184]
* BLOC1S1 (112319080): biogenesis of lysosome-related organelles complex 1 subunit 1 [K20185]
* BLOC1S5 (112297540): biogenesis of lysosome-related organelles complex 1 subunit 5 [K20187]
* BLOC1S6 (112311876): biogenesis of lysosome-related organelles complex 1 subunit 6 [K20188]
* DTNBP1 (112309175): dysbindin [K20189]
* LAMTOR1 (112315980): ragulator complex protein LAMTOR1 [K20397]
* LAMTOR2 (112314415): ragulator complex protein LAMTOR2 [K20398]
* LAMTOR4 (112314886): ragulator complex protein LAMTOR4 [K20399]
* DEPTOR (112315316): DEP domain-containing mTOR-interacting protein [K20402]
* TTI1 (112303869): TELO2-interacting protein 1 homolog [K20403]
* OSBP (112317044): oxysterol-binding protein 1 [K20456]
* OSBPL6 (112305773): oxysterol-binding protein-related protein 3/6/7 [K20463]
* OSBPL3 (112306918): oxysterol-binding protein-related protein 3/6/7 [K20463]
* OSBPL7 (112316377): oxysterol-binding protein-related protein 3/6/7 [K20463]
* OSBPL5 (112317093): oxysterol-binding protein-related protein 5 isoform X1 [K20464]
* KXD1 (112305237): KxDL motif-containing protein 1 [K20818]
* BORCS5 (112318405): BLOC-1 related complex subunit 5 [K20819]
* BORCS6 (112308531): BLOC-1 related complex subunit 6 [K20820]
* BORCS7 (112300352): BLOC-1 related complex subunit 7 [K20821]
* BORCS8 (112305172): BLOC-1 related complex subunit 8 [K20822]
* SLC11A2 (112318244): natural resistance-associated macrophage protein 2 [K21398]
* FIG4 (112297009): phosphatidylinositol 3,5-bisphosphate 5-phosphatase [K22913; EC 3.1.3.-]
* PLEKHM1 (112298610): pleckstrin homology domain-containing family M member 1 isoform X1 [K23282]
* OSTM1 (112296995): osteopetrosis-associated transmembrane protein 1 (chloride channel 7 beta subunit) [K23863]
* DMXL2 (112311451): rabconnectin-3a [K24155]
* DMXL1 (112314980): rabconnectin-3a [K24155]
* ROGDI (112298485): protein rogdi [K24628]
* WDR7 (112322706): rabconnectin-3b [K24738]
* TMEM175 (112316655): endosomal/lysosomal potassium channel TMEM175 [K24915]
* NCOA7 (112297050): nuclear receptor coactivator 7 [K25442]
* LYSET (112311441): lysosomal enzyme trafficking factor [K26747]
* GPR155 (112305776): lysosomal cholesterol signaling protein [K28455]

Name of this pathway: Lysosome - Desmodus rotundus (common vampire bat)
KEGG pathway dro04142
Class: Cellular Processes > Transport and catabolism
